DNA replication in Kitasatospora viridis

Class: Genetic information processing. Proteins placed by automatic annotation (unreviewed entries).

Member: ribonucleoside-diphosphate reductase (EC 1.17.4.1). Genes: FHX73_111809 (A0A561UF56), FHX73_111808 (A0A561UF71)
  a 2'-deoxyribonucleoside 5'-diphosphate + [thioredoxin]-disulfide + H2O = a ribonucleoside 5'-diphosphate + [thioredoxin]-dithiol [RHEA:23252]
